EMBL GEMs Leptospirillum ferrooxidans C2 3: Cysteine Metabolism
Organism: Leptospirillum ferrooxidans C2 3
14 reactions and 13 genes.
The model file names no subsystems; reactions are grouped by the subsystem or pathway that their identifiers have in BiGG, VMH, KEGG or MetaCyc, so a group may be only a fragment of its pathway.

- Cys-Gly + H2O => L-Cysteine + Glycine in the cytosol. Alanyl aminopeptidase (cys-gly) (EC 3.4.13.18), encoded by WP_014448628.1 or WP_014450009.1 or WP_081495451.1.
- O-Acetyl-L-serine + Reduced thioredoxin + Thiosulfate <=> Acetate + L-Cysteine + H+ + Sulfite + Oxidized thioredoxin in the cytosol. Cysteine synthase  Thiosulfate (EC 2.5.1.47, 2.5.1.49, 4.2.99.8), encoded by WP_014449906.1.
- L-Cysteine + H2O => Hydrogen sulfide + Ammonium + Pyruvate in the cytosol. Cysteine Desulfhydrase (EC 4.4.1.8), encoded by WP_041773934.1.
- O-Acetyl-L-serine + Hydrogen sulfide => Acetate + L-Cysteine + H+ in the cytosol. Cysteine synthase (EC 2.5.1.65), encoded by WP_014449906.1.
- L-Cysteine => L-Alanine + Sulfur in the cytosol. Cysteine desulfurase, encoded by WP_014450009.1.
- 2-Oxoglutarate + L-Cysteine <=> L-Glutamate + Mercaptopyruvate in the cytosol. Cysteine transaminase (EC 2.6.1.3), encoded by WP_014448518.1.
- O-Acetyl-L-serine + Hydrogen sulfide => Acetate + L-Cysteine in the cytosol. Cysteine synthase (EC 2.5.1.47, 2.5.1.65), encoded by WP_014449906.1.
- 5 H+ + 3 Nicotinamide adenine dinucleotide phosphate - reduced + Sulfite => 3 H2O + Hydrogen sulfide + 3 Nicotinamide adenine dinucleotide phosphate in the cytosol. Sulfite reductase  NADPH2 (EC 1.8.1.2), no gene assigned.
- ATP + GTP + H2O + Sulfate => Adenosine 5'-phosphosulfate + GDP + Phosphate + Diphosphate in the cytosol. Sulfate adenyltransferase (EC 2.7.7.4), encoded by WP_014449063.1.
- Adenosine 5'-phosphosulfate + ATP => ADP + H+ + 3'-Phosphoadenylyl sulfate in the cytosol. Adenylyl-sulfate kinase (EC 2.7.1.25), encoded by WP_014450403.1.
- 3'-Phosphoadenylyl sulfate + Reduced thioredoxin => 2 H+ + Adenosine 3',5'-bisphosphate + Sulfite + Oxidized thioredoxin in the cytosol. Phosphoadenylyl-sulfate reductase (thioredoxin) (EC 1.8.4.8), encoded by WP_014449687.1.
- H2O + Adenosine 3',5'-bisphosphate => AMP + Phosphate in the cytosol. 3',5'-bisphosphate nucleotidase (EC 3.1.3.7), encoded by WP_014449312.1.
- Acetyl-CoA + L-Serine <=> O-Acetyl-L-serine + Coenzyme A in the cytosol. Serine O-acetyltransferase (EC 2.3.1.30), encoded by WP_014449585.1 or WP_014450017.1.
- O-Acetyl-L-serine + Thiosulfate => Acetate + S-Sulfo-L-cysteine in the cytosol. O-acetyl-L-serine sulfhydrylase (EC 2.5.1.47), encoded by WP_014448488.1 or WP_014449906.1.

Genes: WP_014450403.1, WP_014449906.1, WP_014448628.1, WP_014450009.1, WP_081495451.1, WP_014449312.1, WP_041773934.1, WP_014448518.1, WP_014449687.1, WP_014449063.1, WP_014449585.1, WP_014450017.1, WP_014448488.1